L-leucine biosynthesis in Amycolatopsis alba DSM 44262

Class: Amino-acid biosynthesis. Proteins placed by automatic annotation (unreviewed entries).

Sub-pathway: L-leucine from 3-methyl-2-oxobutanoate
Step 1 of 4: 2-isopropylmalate synthase (EC 2.3.3.13). Genes: leuA (CFP75_28220, A0A229RIH6)
  3-methyl-2-oxobutanoate + acetyl-CoA + H2O = (2S)-2-isopropylmalate + CoA + H(+) [RHEA:21524]
Step 3 of 4: 3-isopropylmalate dehydrogenase (EC 1.1.1.85). Genes: leuB (CFP75_26450, A0A229RJL2)
  (2R,3S)-3-isopropylmalate + NAD(+) = 4-methyl-2-oxopentanoate + CO2 + NADH [RHEA:32271]
Step 4 of 4: branched-chain-amino-acid transaminase (EC 2.6.1.42). Genes: CFP75_32430 (A0A229RF76)
  L-leucine + 2-oxoglutarate = 4-methyl-2-oxopentanoate + L-glutamate [RHEA:18321]
  L-isoleucine + 2-oxoglutarate = (S)-3-methyl-2-oxopentanoate + L-glutamate [RHEA:24801]
  L-valine + 2-oxoglutarate = 3-methyl-2-oxobutanoate + L-glutamate [RHEA:24813]
Step 4 of 4: branched-chain-amino-acid transaminase (EC 2.6.1.42). Genes: CFP75_16635 (A0A229RUM6)
  L-valine + 2-oxoglutarate = 3-methyl-2-oxobutanoate + L-glutamate [RHEA:24813]
  L-isoleucine + 2-oxoglutarate = (S)-3-methyl-2-oxopentanoate + L-glutamate [RHEA:24801]
  L-leucine + 2-oxoglutarate = 4-methyl-2-oxopentanoate + L-glutamate [RHEA:18321]
